Pathway: Protein processing in endoplasmic reticulum - Novilysobacter avium
KEGG pathway lavi04141
Organism: Novilysobacter avium (Prokaryotes > Bacteria > other Gammaproteobacteria > Novilysobacter)
Derived from the reference map by orthology, which does not show that the pathway is active here.
Class: Genetic Information Processing > Folding, sorting and degradation

Genes:
* htpG (INQ42_03625): molecular chaperone HtpG [K04079]
* INQ42_01390: Hsp20/alpha crystallin family protein [K13993]
